# Carbon fixation in photosynthetic organisms - Candidatus Tenderia electrophaga
KEGG pathway tee00710
Organism: Candidatus Tenderia electrophaga (Prokaryotes > Bacteria > other Gammaproteobacteria > Tenderia)
The steps and any description are KEGG's general ones. This genome's genes are matched to them by orthology.
Class: Metabolism > Energy metabolism

## Reductive pentose phosphate cycle (Calvin cycle) (module M00165, complete in this genome)
(1) CO2 + D-Ribulose 1,5-bisphosphate => 3-Phospho-D-glycerate. D-Ribulose 1,5-bisphosphate + CO2 + H2O <=> 2 3-Phospho-D-glycerate (R00024, EC 4.1.1.39). Catalysed by ribulose-bisphosphate carboxylase large chain: rbcL (Tel_01105), rbcL (Tel_03295); ribulose-bisphosphate carboxylase small chain: Tel_01110, Tel_03300.
(2) 3-Phospho-D-glycerate => 3-Phospho-D-glyceroyl phosphate. ATP + 3-Phospho-D-glycerate <=> ADP + 3-Phospho-D-glyceroyl phosphate (R01512, EC 2.7.2.3). Catalysed by phosphoglycerate kinase: Tel_13815.
(3) 3-Phospho-D-glyceroyl phosphate => D-Glyceraldehyde 3-phosphate. D-Glyceraldehyde 3-phosphate + Orthophosphate + NAD+ <=> 3-Phospho-D-glyceroyl phosphate + NADH + H+ (R01061, EC 1.2.1.12). Catalysed by glyceraldehyde 3-phosphate dehydrogenase (phosphorylating): Tel_13820.
(4) D-Glyceraldehyde 3-phosphate <=> Glycerone phosphate (R01015, EC 5.3.1.1). Catalysed by triosephosphate isomerase (TIM): Tel_06255.
(5) D-Glyceraldehyde 3-phosphate + Glycerone phosphate => D-Fructose 1,6-bisphosphate. D-Fructose 1,6-bisphosphate <=> Glycerone phosphate + D-Glyceraldehyde 3-phosphate (R01068, EC 4.1.2.13). Catalysed by fructose-bisphosphate aldolase, class I: Tel_09355; fructose-bisphosphate aldolase, class II: Tel_13805; fructose-bisphosphate aldolase, class I: Tel_09265.
(6) D-Fructose 1,6-bisphosphate => D-Fructose 6-phosphate. D-Fructose 1,6-bisphosphate + H2O <=> D-Fructose 6-phosphate + Orthophosphate (R00762, EC 3.1.3.11). Catalysed by fructose-1,6-bisphosphatase I: Tel_14345.
(7) D-Fructose 6-phosphate + D-Glyceraldehyde 3-phosphate <=> D-Erythrose 4-phosphate + D-Xylulose 5-phosphate (R01067, EC 2.2.1.1). Catalysed by transketolase: Tel_03525, Tel_13825.
(8) D-Erythrose 4-phosphate + Glycerone phosphate => Sedoheptulose 1,7-bisphosphate. Sedoheptulose 1,7-bisphosphate <=> Glycerone phosphate + D-Erythrose 4-phosphate (R01829, EC 4.1.2.13). Catalysed by fructose-bisphosphate aldolase, class I: Tel_09355; fructose-bisphosphate aldolase, class II: Tel_13805; fructose-bisphosphate aldolase, class I: Tel_09265.
(9) From the product of step 7: D-Erythrose 4-phosphate + D-Fructose 6-phosphate => Sedoheptulose 7-phosphate + D-Glyceraldehyde 3-phosphate. Sedoheptulose 7-phosphate + D-Glyceraldehyde 3-phosphate <=> D-Erythrose 4-phosphate + D-Fructose 6-phosphate (R08575, EC 2.2.1.2). Catalysed by transaldolase: Tel_03515, Tel_12350.
(10) From the product of step 8: Sedoheptulose 1,7-bisphosphate => Sedoheptulose 7-phosphate. Reaction R01845. No gene is listed for this step.
(11) Sedoheptulose 7-phosphate + D-Glyceraldehyde 3-phosphate <=> D-Ribose 5-phosphate + D-Xylulose 5-phosphate (R01641, EC 2.2.1.1). Catalysed by transketolase: Tel_03525, Tel_13825.
(12) D-Ribose 5-phosphate <=> D-Ribulose 5-phosphate (R01056, EC 5.3.1.6). Catalysed by ribose 5-phosphate isomerase A: Tel_01735.
(13) From the product of step 11: D-Xylulose 5-phosphate => D-Ribulose 5-phosphate. D-Ribulose 5-phosphate <=> D-Xylulose 5-phosphate (R01529, EC 5.1.3.1). Catalysed by ribulose-phosphate 3-epimerase: Tel_16385.
(14) D-Ribulose 5-phosphate => D-Ribulose 1,5-bisphosphate. ATP + D-Ribulose 5-phosphate <=> ADP + D-Ribulose 1,5-bisphosphate (R01523, EC 2.7.1.19). Catalysed by phosphoribulokinase: Tel_14015.

## C4-dicarboxylic acid cycle, NADP - malic enzyme type (module M00172, partly present)
(1) Phosphoenolpyruvate => Oxaloacetate. Orthophosphate + Oxaloacetate <=> H2O + Phosphoenolpyruvate + CO2 (R00345, EC 4.1.1.31). Catalysed by phosphoenolpyruvate carboxylase: Tel_04435.
(2) Oxaloacetate => (S)-Malate. Reaction R00343. No gene is listed for this step.
(3) (S)-Malate <=> Pyruvate + CO2. (S)-Malate + NADP+ <=> Pyruvate + CO2 + NADPH + H+ (R00216, EC 1.1.1.40). Catalysed by malate dehydrogenase (oxaloacetate-decarboxylating)(NADP+): Tel_14210.
(4) Pyruvate => Phosphoenolpyruvate. Reaction R00206. No gene is listed for this step.

## Modules complete in this genome
  Reductive pentose phosphate cycle (Calvin cycle) (M00165)
